DTTP biosynthesis in Bordetella flabilis

Class: Pyrimidine metabolism. Proteins placed by automatic annotation (unreviewed entries).

Member: thymidylate synthase (EC 2.1.1.45). Genes: thyA (BAU07_02680, A0A193G938)
  dUMP + (6R)-5,10-methylene-5,6,7,8-tetrahydrofolate = 7,8-dihydrofolate + dTMP [RHEA:12104]
